Pathway: Carbon fixation in photosynthetic organisms - Acidithiobacillus sp. YTS05
KEGG pathway aciy00710
Organism: Acidithiobacillus sp. YTS05 (Prokaryotes > Bacteria > other Pseudomonadota > Acidithiobacillus)
Derived from the reference map by orthology, which does not show that the pathway is active here.
Class: Metabolism > Energy metabolism

Reductive pentose phosphate cycle (Calvin cycle) (module M00165, complete in this genome)
Step 1: CO2 + D-Ribulose 1,5-bisphosphate => 3-Phospho-D-glycerate. D-Ribulose 1,5-bisphosphate + CO2 + H2O <=> 2 3-Phospho-D-glycerate (R00024, EC 4.1.1.39). Catalysed by ribulose-bisphosphate carboxylase large chain: MQE22_03930, MQE22_05610; ribulose-bisphosphate carboxylase small chain: MQE22_03935.
Step 2: 3-Phospho-D-glycerate => 3-Phospho-D-glyceroyl phosphate. ATP + 3-Phospho-D-glycerate <=> ADP + 3-Phospho-D-glyceroyl phosphate (R01512, EC 2.7.2.3). Catalysed by phosphoglycerate kinase: MQE22_00685.
Step 3: 3-Phospho-D-glyceroyl phosphate => D-Glyceraldehyde 3-phosphate. D-Glyceraldehyde 3-phosphate + Orthophosphate + NAD+ <=> 3-Phospho-D-glyceroyl phosphate + NADH + H+ (R01061, EC 1.2.1.12). Catalysed by glyceraldehyde 3-phosphate dehydrogenase (phosphorylating): gap (MQE22_00680).
Step 4: D-Glyceraldehyde 3-phosphate <=> Glycerone phosphate (R01015, EC 5.3.1.1). Catalysed by triosephosphate isomerase (TIM): tpiA (MQE22_10940).
Step 5: D-Glyceraldehyde 3-phosphate + Glycerone phosphate => D-Fructose 1,6-bisphosphate. D-Fructose 1,6-bisphosphate <=> Glycerone phosphate + D-Glyceraldehyde 3-phosphate (R01068, EC 4.1.2.13). Catalysed by fructose-bisphosphate aldolase, class II: fba (MQE22_00695).
Step 6: D-Fructose 1,6-bisphosphate => D-Fructose 6-phosphate. D-Fructose 1,6-bisphosphate + H2O <=> D-Fructose 6-phosphate + Orthophosphate (R00762, EC 3.1.3.11). Catalysed by fructose-1,6-bisphosphatase II: glpX (MQE22_00670); fructose-1,6-bisphosphatase I: MQE22_12400.
Step 7: D-Fructose 6-phosphate + D-Glyceraldehyde 3-phosphate <=> D-Erythrose 4-phosphate + D-Xylulose 5-phosphate (R01067, EC 2.2.1.1). Catalysed by transketolase: tkt (MQE22_00675).
Step 8: D-Erythrose 4-phosphate + Glycerone phosphate => Sedoheptulose 1,7-bisphosphate. Sedoheptulose 1,7-bisphosphate <=> Glycerone phosphate + D-Erythrose 4-phosphate (R01829, EC 4.1.2.13). Catalysed by fructose-bisphosphate aldolase, class II: fba.
Step 9: From the product of step 7: D-Erythrose 4-phosphate + D-Fructose 6-phosphate => Sedoheptulose 7-phosphate + D-Glyceraldehyde 3-phosphate. Sedoheptulose 7-phosphate + D-Glyceraldehyde 3-phosphate <=> D-Erythrose 4-phosphate + D-Fructose 6-phosphate (R08575, EC 2.2.1.2). Catalysed by transaldolase: tal (MQE22_02350).
Step 10: From the product of step 8: Sedoheptulose 1,7-bisphosphate => Sedoheptulose 7-phosphate. Reaction R01845. No gene is listed for this step.
Step 11: Sedoheptulose 7-phosphate + D-Glyceraldehyde 3-phosphate <=> D-Ribose 5-phosphate + D-Xylulose 5-phosphate (R01641, EC 2.2.1.1). Catalysed by transketolase: tkt.
Step 12: D-Ribose 5-phosphate <=> D-Ribulose 5-phosphate (R01056, EC 5.3.1.6). Catalysed by ribose 5-phosphate isomerase A: rpiA (MQE22_09440).
Step 13: From the product of step 11: D-Xylulose 5-phosphate => D-Ribulose 5-phosphate. D-Ribulose 5-phosphate <=> D-Xylulose 5-phosphate (R01529, EC 5.1.3.1). Catalysed by ribulose-phosphate 3-epimerase: rpe (MQE22_00700).
Step 14: D-Ribulose 5-phosphate => D-Ribulose 1,5-bisphosphate. ATP + D-Ribulose 5-phosphate <=> ADP + D-Ribulose 1,5-bisphosphate (R01523, EC 2.7.1.19). Catalysed by phosphoribulokinase: MQE22_01265.

C4-dicarboxylic acid cycle, NADP - malic enzyme type (module M00172, partly present)
Step 1: Phosphoenolpyruvate => Oxaloacetate. Orthophosphate + Oxaloacetate <=> H2O + Phosphoenolpyruvate + CO2 (R00345, EC 4.1.1.31). Catalysed by phosphoenolpyruvate carboxylase: ppc (MQE22_07205).
Step 2: Oxaloacetate => (S)-Malate. Reaction R00343. No gene is listed for this step.
Step 3: (S)-Malate <=> Pyruvate + CO2. (S)-Malate + NADP+ <=> Pyruvate + CO2 + NADPH + H+ (R00216, EC 1.1.1.40). Catalysed by malate dehydrogenase (oxaloacetate-decarboxylating)(NADP+): MQE22_07550.
Step 4: Pyruvate => Phosphoenolpyruvate. Reaction R00206. No gene is listed for this step.

Modules complete in this genome
- Reductive pentose phosphate cycle (Calvin cycle) (M00165)
